# Cell wall organisation > cutin and suberin > cuticular lipid formation > alkane-forming pathway > CER1-CER3 alkane-forming complex > aldehyde decarbonylase component CER1

Organism: Punica granatum
Source: MapMan bin assignment (PLAZA 5.0)

Genes assigned to this bin (4):
- PGR004G0214
- PGR004G0484
- PGR004G1613
- PGR004G2506

Identifier: 21.9.1.7.1.1
Parent bin: Cell wall organisation > cutin and suberin > cuticular lipid formation > alkane-forming pathway > CER1-CER3 alkane-forming complex
